L-homocysteine biosynthesis in Desulfurobacterium thermolithotrophum DSM 11699

Class: Amino-acid biosynthesis. Proteins placed by automatic annotation (unreviewed entries).

Sub-pathway: L-homocysteine from S-adenosyl-L-homocysteine
Step 1 of 1: adenosylhomocysteinase (EC 3.13.2.1). Genes: ahcY (Dester_1104, F0S060)
  S-adenosyl-L-homocysteine + H2O = L-homocysteine + adenosine [RHEA:21708]
